One subsystem of EMBL GEMs Novibacillus thermophilus SG 1, a genome-scale metabolic model of Novibacillus thermophilus SG 1: 3 reactions and 2 genes.
The model file names no subsystems; reactions are grouped by the subsystem or pathway that their identifiers have in BiGG, VMH, KEGG or MetaCyc, so a group may be only a fragment of its pathway.

1. Galactose 1 phosphate uridylyltransferase, EC 2.7.7.64
   Alpha-D-Galactose 1-phosphate + H+ + UTP <=> Diphosphate + UDPgalactose  (cytosol)
   Genes: WP_077718680.1

2. Beta-glucuronidase (tryptophanyl)
   H2O + Tryptophanyl-beta-D-glucuronide => D-Glucuronate + H+ + L-Tryptophan  (cytosol)
   Genes: WP_077719888.1

3. Glucuronosyltransferase (tryptophanyl)
   L-Tryptophan + UDP-D-glucuronate <=> UDP + Tryptophanyl-beta-D-glucuronide  (cytosol)

Subsystem: Galactose metabolism